AMP biosynthesis via de novo pathway in Prevotella koreensis

Class: Purine metabolism. Proteins placed by automatic annotation (unreviewed entries).

Sub-pathway: AMP from IMP
Step 1 of 2: adenylosuccinate synthase (EC 6.3.4.4). Genes: purA (EHV08_03715, A0A432LJT3)
  IMP + L-aspartate + GTP = N(6)-(1,2-dicarboxyethyl)-AMP + GDP + phosphate + 2 H(+) [RHEA:15753]
Step 2 of 2: adenylosuccinate lyase (EC 4.3.2.2). Genes: EHV08_10215 (A0A3S0PBQ8)
  (2S)-2-[5-amino-1-(5-phospho-beta-D-ribosyl)imidazole-4-carboxamido]succinate = 5-amino-1-(5-phospho-beta-D-ribosyl)imidazole-4-carboxamide + fumarate [RHEA:23920]
  N(6)-(1,2-dicarboxyethyl)-AMP = fumarate + AMP [RHEA:16853]
